Motor proteins - Babylonia areolata (ivory shell)
KEGG pathway barl04814
Organism: Babylonia areolata (ivory shell) (Eukaryotes > Animals > other Protostomes > Mollusks)
Genes are placed on KEGG's reference pathway by orthology. The organism may not use every step.
Only part of this genome's gene assignments is listed here.
Class: Cellular Processes > Cell motility

[Genes]
- 143276690: dynactin subunit 1-like isoform X1 [K04648]
- 143293703: dynactin subunit 1-like isoform X1 [K04648]
- 143286005: tubulin beta chain-like [K07375]
- 143289908: tubulin beta chain-like [K07375]
- 143295044: tubulin beta-2 chain-like [K07375]
- 143300500: tubulin beta chain-like [K07375]
- 143284352: actin, other eukaryote [K10355]
- 143275657: myosin V [K10357]
- 143288492: myosin XVIII [K10362]
- 143284672: F-actin-capping protein subunit alpha [K10364]
- 143287744: F-actin-capping protein subunit beta [K10365]
- 143278777: tubulin gamma [K10389]
- 143288365: tubulin delta [K10390]
- 143290948: tubulin epsilon [K10391]
- 143298852: kinesin family member 3A [K10394]
- 143287006: uncharacterized protein LOC143287006 [K10397]
- 143279537: kinesin family member 11 [K10398]
- 143285664: kinesin family member 15 [K10400]
- 143301172: kinesin family member 18A [K10401]
- 143288324: kinesin family member 22 [K10403]
- 143301141: kinesin family member C1 (minus-end-directed kinesin ATPase) [K10405; EC 5.6.1.4]
- 143286194: kinesin family member C2/C3 [K10406]
- 143296018: dynein axonemal light chain 1-like [K10411]
- 143296684: bile acid-CoA:amino acid N-acyltransferase-like [K10411]
- 143281098: dynein cytoplasmic 1 heavy chain [K10413]
- 143276679: cytoplasmic dynein 1 intermediate chain 2-like isoform X1 [K10415]
- 143296417: dynein cytoplasmic 2 light intermediate chain [K10417]
- 143281141: dynein light chain LC8-type [K10418]
- 143300149: dynein light chain roadblock-type 2-like [K10419]
- 143298097: dynein light chain Tctex-type 1/3 [K10420]
- 143293478: dynactin 2 [K10424]
- 143282198: dynactin 3 [K10425]
- 143281668: dynactin 4 [K10426]
- 143288255: dynactin 5 [K10427]
- 143277839: dynactin 6 [K10428]
- 143288406: dynein axonemal intermediate chain 2 [K11143]
- 143290909: myosin regulatory light chain 12A-like [K12757]
- 143279723: protein HOOK3 [K16536]
- 143298045: centractin [K16575]
- 143281236: actin-related protein 10 [K16576]
- 143277966: kinesin family member 23 [K17387]
- 143275499: myosin XVI [K17481]
- 143289960: kinesin family member 14 [K17915]
- 143280942: kinesin-like protein KIF16B isoform X1 [K17916]
- 143296371: kinesin-like protein KIF16B isoform X1 [K17916]
- 143283280: kinesin family member 25 [K18627]
- 143286906: kinesin family member 21 [K24185]
- 143286961: kinesin family member 27 [K24186]
- 143280166: dynein axonemal intermediate chain 3 [K24722]
- 143276091: kinesin-associated protein 3 [K25388]
- 143278136: uncharacterized protein LOC143278136 [K25421]
- 143288497: myosin XIX [K25838]
- 143284452: kinesin family member 19 [K26157]
